Organism: Bifidobacterium apri. Proteins placed by automatic annotation (unreviewed entries).

Sub-pathway: phenylpyruvate from prephenate
Step 1 of 1: prephenate dehydratase (EC 4.2.1.51). Genes: DSM100238_0128 (A0A6A2VAM5)
  prephenate + H(+) = 3-phenylpyruvate + CO2 + H2O [RHEA:21648]

Pathway: L-phenylalanine biosynthesis (amino-acid biosynthesis) in Bifidobacterium apri.
